# Pinene, camphor and geraniol degradation - Sinomicrobium kalidii
KEGG pathway sinh00907
Organism: Sinomicrobium kalidii (Prokaryotes > Bacteria > Bacteroidota > Sinomicrobium)
Genes are placed on KEGG's reference pathway by orthology. The organism may not use every step.
Only part of this genome's gene assignments is listed here.
Class: Metabolism > Metabolism of terpenoids and polyketides

Reactions
- 7-Methyl-3-oxo-6-octenoyl-CoA => 5-Methylhex-4-enoyl-CoA. 7-Methyl-3-oxo-6-octenoyl-CoA + CoA <=> 5-Methylhex-4-enoyl-CoA + Acetyl-CoA (R08091, EC 2.3.1.16). Catalysed by acetyl-CoA acyltransferase: LS482_21130.
- 5-Methyl-3-oxo-4-hexenoyl-CoA => 3-Methylcrotonyl-CoA. 5-Methyl-3-oxo-4-hexenoyl-CoA + CoA <=> 3-Methylcrotonyl-CoA + Acetyl-CoA (R08095, EC 2.3.1.16). Catalysed by acetyl-CoA acyltransferase: LS482_21130.
